MapMan bin: Amino acid metabolism > degradation > branched-chain amino acid > branched-chain alpha-keto acid dehydrogenase complex > E1 2-oxoisovalerate dehydrogenase subcomplex
Species: Brassica oleracea
Database: MapMan bin assignment (PLAZA 5.0)
Identifier: 4.2.7.2.1
Parent bin: Amino acid metabolism > degradation > branched-chain amino acid > branched-chain alpha-keto acid dehydrogenase complex
Child terms with annotated genes: Amino acid metabolism > degradation > branched-chain amino acid > branched-chain alpha-keto acid dehydrogenase complex > E1 2-oxoisovalerate dehydrogenase subcomplex > subunit alpha (3); Amino acid metabolism > degradation > branched-chain amino acid > branched-chain alpha-keto acid dehydrogenase complex > E1 2-oxoisovalerate dehydrogenase subcomplex > subunit beta (1)

Amino acid metabolism > degradation > branched-chain amino acid > branched-chain alpha-keto acid dehydrogenase complex > E1 2-oxoisovalerate dehydrogenase subcomplex > subunit alpha (3):
BolC3t12986H BolC8t49719H BolC5t30724H

Amino acid metabolism > degradation > branched-chain amino acid > branched-chain alpha-keto acid dehydrogenase complex > E1 2-oxoisovalerate dehydrogenase subcomplex > subunit beta (1):
BolC3t21588H
